A KEGG organism pathway
Organism: Candidatus Methanomassiliicoccus intestinalis Issoire-Mx1 (Prokaryotes > Archaea > Thermoplasmatota > Methanomassiliicoccus)
Genes are placed on KEGG's reference pathway by orthology. The organism may not use every step.

## Reactions
  3-Oxohexanoyl-CoA <=> Butanoyl-CoA + Acetyl-CoA. Acetyl-CoA + Butanoyl-CoA <=> CoA + 3-Oxohexanoyl-CoA (R01177, EC 2.3.1.9). Catalysed by acetyl-CoA C-acetyltransferase: MMINT_15350, MMINT_19440.
  Acetoacetyl-CoA <=> Acetyl-CoA. 2 Acetyl-CoA <=> CoA + Acetoacetyl-CoA (R00238, EC 2.3.1.9). Catalysed by acetyl-CoA C-acetyltransferase: MMINT_15350, MMINT_19440.

Name of this pathway: Fatty acid degradation - Candidatus Methanomassiliicoccus intestinalis Issoire-Mx1
KEGG pathway mer00071
Class: Metabolism > Lipid metabolism
